Organism: Desulfosediminicola ganghwensis IMCC35004, genome GCF_005116675.2 (Thermodesulfobacteriota); 9 of 10 orthologous groups of one pathway present.

- AcoB, Pyruvate/2-oxoglutarate/acetoin dehydrogenase complex, dehydrogenase (E1) component, beta subunit (COG0022; EC 1.2.4.1): FCL45_RS11265 (WP_136796862.1, 325 aa)
- AceF, Pyruvate/2-oxoglutarate dehydrogenase complex, dihydrolipoamide acyltransferase (E2) component (COG0508; EC 2.3.1.12): FCL45_RS11260 (WP_136796863.1, 442 aa), FCL45_RS22900 (WP_217907622.1, 439 aa)
- PorA, Pyruvate:ferredoxin oxidoreductase or related 2-oxoacid:ferredoxin oxidoreductase, alpha subunit (COG0674; EC 1.2.7.1): FCL45_RS07435 (WP_136797433.1, 625 aa), FCL45_RS08940 (WP_136798232.1, 377 aa), FCL45_RS09190 (WP_136799501.1, 355 aa), FCL45_RS16005 (WP_136798293.1, 382 aa), FCL45_RS20400 (WP_136798744.1, 1181 aa)
- PorB, Pyruvate:ferredoxin oxidoreductase or related 2-oxoacid:ferredoxin oxidoreductase, beta subunit (COG1013; EC 1.2.7.1): FCL45_RS07430 (WP_136797435.1, 350 aa), FCL45_RS08945 (WP_136798233.1, 437 aa), FCL45_RS09195 (WP_136799502.1, 247 aa), FCL45_RS16000 (WP_136798292.1, 269 aa), FCL45_RS20400 (WP_136798744.1, 1181 aa)
- PorG, Pyruvate:ferredoxin oxidoreductase or related 2-oxoacid:ferredoxin oxidoreductase, gamma subunit (COG1014; EC 1.2.7.1): FCL45_RS01360 (WP_136795512.1, 840 aa), FCL45_RS07435 (WP_136797433.1, 625 aa), FCL45_RS08945 (WP_136798233.1, 437 aa), FCL45_RS09200 (WP_136799503.1, 178 aa), FCL45_RS11150 (WP_136796884.1, 166 aa), FCL45_RS12265 (WP_136796509.1, 193 aa), FCL45_RS15995 (WP_136798291.1, 182 aa), FCL45_RS20400 (WP_136798744.1, 1181 aa)
- AcoA, TPP-dependent pyruvate or acetoin dehydrogenase subunit alpha (COG1071; EC 1.2.4.1): FCL45_RS11270 (WP_136796861.1, 373 aa)
- PflD, Pyruvate-formate lyase (COG1882; EC 2.3.1.54): FCL45_RS02255 (WP_136799327.1, 786 aa), FCL45_RS02805 (WP_228721433.1, 814 aa), FCL45_RS05480 (WP_136798440.1, 824 aa), FCL45_RS12590 (WP_136796570.1, 740 aa), FCL45_RS18610 (WP_136799082.1, 846 aa)
- AceE, Pyruvate dehydrogenase complex, dehydrogenase (E1) component (COG2609; EC 1.2.4.1): FCL45_RS22905 (WP_136795668.1, 885 aa)
- PDC1, TPP-dependent 2-oxoacid decarboxylase, includes indolepyruvate decarboxylase (COG3961; EC 4.1.1.1): FCL45_RS02290 (WP_136799334.1, 540 aa)
Not found in this genome: PorD (COG1144)

Pathway or system: Pyruvate oxidation.
